# Cutin, suberine and wax biosynthesis - Nocardia yunnanensis
KEGG pathway nyu00073
Organism: Nocardia yunnanensis (Prokaryotes > Bacteria > Actinomycetota > Nocardia)
Projected from a reference pathway through KEGG orthologs, so not all of it need apply to this organism.
Class: Metabolism > Lipid metabolism

Reactions:
  Long-chain acyl-CoA + Primary alcohol => Wax ester. Long-chain acyl-CoA + Long-chain alcohol <=> CoA + Wax ester (R13459, EC 2.3.1.75). Catalysed by wax synthase / diacylglycerol O-acyltransferase: D7D52_00565, D7D52_05590, D7D52_07535, D7D52_10210.
  Long-chain acyl-CoA => Long-chain alcohol. Long-chain acyl-CoA + 2 NADPH + 2 H+ <=> Long-chain alcohol + 2 NADP+ + CoA (R10104, EC 1.2.1.84). Catalysed by alcohol-forming fatty acyl-CoA reductase: D7D52_07545.
